Lipopolysaccharide biosynthesis in Rubellimicrobium roseum

Class: Bacterial outer membrane biogenesis. Proteins placed by automatic annotation (unreviewed entries).

Member: 3-deoxy-8-phosphooctulonate synthase (EC 2.5.1.55). Genes: kdsA (FHG71_19085, A0A5C4N694)
  D-arabinose 5-phosphate + phosphoenolpyruvate + H2O = 3-deoxy-alpha-D-manno-2-octulosonate-8-phosphate + phosphate [RHEA:14053]
